Organism: Actinomadura harenae. Proteins placed by automatic annotation (unreviewed entries).

Sub-pathway: (S)-dihydroorotate from bicarbonate
Step 1 of 3: carbamoyl-phosphate synthase (glutamine-hydrolyzing) (EC 6.3.5.5); glutaminase (EC 3.5.1.2). Genes: carA (EBO15_32030, A0A3M2LUQ4)
  hydrogencarbonate + L-glutamine + 2 ATP + H2O = carbamoyl phosphate + L-glutamate + 2 ADP + phosphate + 2 H(+) [RHEA:18633]
  L-glutamine + H2O = L-glutamate + NH4(+) [RHEA:15889]
Step 1 of 3: carbamoyl-phosphate synthase (glutamine-hydrolyzing) (EC 6.3.5.5); carbamoyl-phosphate synthase (ammonia) (EC 6.3.4.16). Genes: carB (EBO15_32035, A0A3M2LMJ4)
  hydrogencarbonate + L-glutamine + 2 ATP + H2O = carbamoyl phosphate + L-glutamate + 2 ADP + phosphate + 2 H(+) [RHEA:18633]
  hydrogencarbonate + NH4(+) + 2 ATP = carbamoyl phosphate + 2 ADP + phosphate + 2 H(+) [RHEA:18029]
Step 2 of 3: aspartate carbamoyltransferase (EC 2.1.3.2). Genes: pyrB (EBO15_32020, A0A3M2LNF6)
  carbamoyl phosphate + L-aspartate = N-carbamoyl-L-aspartate + phosphate + H(+) [RHEA:20013]
Step 3 of 3: dihydroorotase (EC 3.5.2.3). Genes: pyrC (EBO15_32025, A0A3M2LMI9)
  (S)-dihydroorotate + H2O = N-carbamoyl-L-aspartate + H(+) [RHEA:24296]

Sub-pathway: orotate from (S)-dihydroorotate (quinone route)
Step 1 of 1: dihydroorotate dehydrogenase (quinone) (EC 1.3.5.2). Genes: pyrD (EBO15_02575, A0A3M2MDH4)
  (S)-dihydroorotate + a quinone = orotate + a quinol [RHEA:30187]

Sub-pathway: UMP from orotate
Step 1 of 2: orotate phosphoribosyltransferase (EC 2.4.2.10). Genes: pyrE (EBO15_21055, A0A3M2M4H8)
  orotidine 5'-phosphate + diphosphate = orotate + 5-phospho-alpha-D-ribose 1-diphosphate [RHEA:10380]
Step 2 of 2: orotidine-5'-phosphate decarboxylase (EC 4.1.1.23). Genes: pyrF (EBO15_32050, A0A3M2LMH9)
  orotidine 5'-phosphate + H(+) = UMP + CO2 [RHEA:11596]

Not placed at a step:
Member. Genes: pyrD (EBO15_32045, A0A3M2LMJ5)
  (S)-dihydroorotate + A = orotate + AH2 [RHEA:18073]

Pathway: UMP biosynthesis via de novo pathway (pyrimidine metabolism) in Actinomadura harenae.
